Carbohydrate-active enzymes of one genome, by CAZy family (locus or protein name [GenBank protein]).
Glycoside Hydrolases (GH) in 44 proteins; GlycosylTransferases (GT) in 42 proteins; Polysaccharide Lyases (PL) in 2 proteins; Carbohydrate Esterases (CE) in 6 proteins; Carbohydrate-Binding Modules (CBM) in 11 proteins

GH3 (2): CJO78_12920 [AXV87131.1]; CJO78_11775 [AXV86920.1]
GH5 (2): endoglucanase, partial (fragment) [ART33571.1]; CJO78_17440 [AXV88146.1]
GH6+CBM2 (1): CJO78_23770 [AXV89249.1]
GH13 (2): CJO78_17740 (TreY) [AXV88200.1]; CJO78_17765 (TreS) [AXV88205.1]
GH15 (1): CJO78_09610 [AXV86542.1]
GH23 (5): CJO78_03205 [AXV85378.1]; CJO78_13210 [AXV87185.1]; CJO78_12240 [AXV87008.1]; CJO78_09160 [AXV86462.1]; CJO78_16350 [AXV88025.1]
GH23+CBM50 (1): CJO78_07510 [AXV86165.1]
GH24 (1): CJO78_01225 [AXV85034.1]
GH28 (4): CJO78_20515 [AXV89438.1]; CJO78_01430 [AXV85063.1]; CJO78_20510 [AXV88699.1]; CJO78_20275 [AXV88654.1]
GH31 (1): CJO78_11690 [AXV86908.1]
GH32 (1): CJO78_21625 [AXV88896.1]
GH37 (1): CJO78_17940 [AXV88235.1]
GH73 (1): CJO78_18250 (FlgJ) [AXV88290.1]
GH77 (1): CJO78_17745 (MalQ) [AXV88201.1]
GH88 (1): CJO78_20815 [AXV88749.1]
GH102 (1): CJO78_02870 [AXV85318.1]
GH103 (2): CJO78_22415 [AXV89030.1]; CJO78_12465 (MltB) [AXV87048.1]
GH135 (1): CJO78_16915 [AXV88052.1]
GH166+CE21 (2): CJO78_05625 [AXV85821.1]; CJO78_01510 [AXV85078.1]
GH186 (3): CJO78_01930 [AXV85151.1]; CJO78_17890 [AXV88228.1]; CJO78_02710 (MdoG) [AXV85288.1]
GH191 (1): CJO78_05770 [AXV85850.1]
GHnc (3): CJO78_02765 [AXV85298.1]; CJO78_20315 [AXV88661.1]; CJO78_08915 [AXV86419.1]
GHnc+GH13 (1): CJO78_17770 [AXV88206.1]
GT2 (11): CJO78_13370 [AXV87211.1]; CJO78_18345 [AXV88308.1]; CJO78_05965 [AXV85886.1]; CJO78_05970 [AXV85887.1]; CJO78_13565 [AXV87248.1]; CJO78_10290 [AXV86664.1]; CJO78_05975 [AXV85888.1]; CJO78_02705 [AXV85287.1]; CJO78_14645 [AXV87446.1]; CJO78_18025 (PgaC) [AXV88251.1]; CJO78_13360 [AXV87210.1]
GT4 (6): CJO78_21155 [AXV88810.1]; CJO78_19070 [AXV88435.1]; CJO78_21135 [AXV88806.1]; CJO78_06580 [AXV85994.1]; CJO78_05650 [AXV85826.1]; CJO78_20940 [AXV88773.1]
GT5 (1): CJO78_17775 [AXV89402.1]
GT9 (3): CJO78_19065 (WaaC) [AXV88434.1]; CJO78_13960 (WaaF) [AXV87316.1]; CJO78_13340 (WaaC) [AXV87206.1]
GT19 (1): CJO78_09805 [AXV86574.1]
GT20 (2): CJO78_19560 [AXV88524.1]; CJO78_21840 (OtsA) [AXV88933.1]
GT28 (1): CJO78_03055 (MurG) [AXV85350.1]
GT30 (1): CJO78_13335 [AXV87205.1]
GT32 (1): CJO78_18350 [AXV88309.1]
GT41 (1): CJO78_17985 [AXV88244.1]
GT51 (2): CJO78_02365 [AXV85223.1]; CJO78_03405 (MtgA) [AXV85414.1]
GT83 (2): CJO78_10275 [AXV86661.1]; CJO78_22235 [AXV89000.1]
GT104 (1): CJO78_11765 [AXV86919.1]
GT119 (2): CJO78_03050 (FtsW) [AXV85349.1]; CJO78_16475 [AXV87781.1]
GT121 (2): CJO78_05960 [AXV85885.1]; CJO78_13990 [AXV87322.1]
GT122 (1): CJO78_13365 [AXV87992.1]
GTnc (4): CJO78_20950 [AXV88775.1]; CJO78_20945 [AXV88774.1]; CJO78_09180 [AXV86464.1]; CJO78_03765 [AXV87889.1]
PL3 (1): CJO78_03410 [AXV85415.1]
PLnc (1): CJO78_21140 [AXV88807.1]
CE4 (1): CJO78_06430 [AXV85968.1]
CE4+GH153 (1): CJO78_18020 (PgaB) [AXV88250.1]
CE8 (1): CJO78_17420 [AXV88142.1]
CE11 (1): CJO78_03090 [AXV85357.1]
CBM32 (1): CJO78_17950 [AXV88237.1]
CBM48+GH13 (3): CJO78_17750 (TreZ) [AXV88202.1]; CJO78_17760 [AXV88204.1]; CJO78_17755 (GlgX) [AXV88203.1]
CBM50 (4): CJO78_11730 [AXV86915.1]; CJO78_06270 [AXV85941.1]; CJO78_10925 [AXV86781.1]; CJO78_16445 [AXV87775.1]
CBM63 (1): CJO78_12685 [AXV87086.1]

Together, these records describe Ralstonia solanacearum T95.